Aminoacyl-tRNA biosynthesis - Nibricoccus aquaticus HZ-65
KEGG pathway vbh00970
Organism: Nibricoccus aquaticus HZ-65 (Prokaryotes > Bacteria > Verrucomicrobiota > Nibricoccus)
Derived from the reference map by orthology, which does not show that the pathway is active here.
Class: Genetic Information Processing > Translation

[Reactions]
L-Tyrosine => L-Tyrosyl-tRNA(Tyr). ATP + L-Tyrosine + tRNA(Tyr) <=> AMP + Diphosphate + L-Tyrosyl-tRNA(Tyr) (R02918, EC 6.1.1.1). Catalysed by tyrosyl-tRNA synthetase: CMV30_03485.
L-Alanine => L-Alanyl-tRNA. ATP + L-Alanine + tRNA(Ala) <=> AMP + Diphosphate + L-Alanyl-tRNA (R03038, EC 6.1.1.7). Catalysed by alanyl-tRNA synthetase: CMV30_01500.
L-Arginine => L-Arginyl-tRNA(Arg). ATP + L-Arginine + tRNA(Arg) <=> AMP + Diphosphate + L-Arginyl-tRNA(Arg) (R03646, EC 6.1.1.19). Catalysed by arginyl-tRNA synthetase: CMV30_04130.
L-Asparaginyl-tRNA(Asn) => L-Aspartyl-tRNA(Asn). L-Asparaginyl-tRNA(Asn) + L-Glutamate + Orthophosphate + ADP <=> L-Aspartyl-tRNA(Asn) + L-Glutamine + ATP + H2O (R04212, EC 6.3.5.6). Catalysed by aspartyl-tRNA(Asn)/glutamyl-tRNA(Gln) amidotransferase subunit A: CMV30_01265, CMV30_12755, CMV30_17610; aspartyl-tRNA(Asn)/glutamyl-tRNA(Gln) amidotransferase subunit B: CMV30_01260; aspartyl-tRNA(Asn)/glutamyl-tRNA(Gln) amidotransferase subunit C: CMV30_01270.
L-Cysteine => L-Cysteinyl-tRNA(Cys). ATP + L-Cysteine + tRNA(Cys) <=> AMP + Diphosphate + L-Cysteinyl-tRNA(Cys) (R03650, EC 6.1.1.16). Catalysed by cysteinyl-tRNA synthetase: CMV30_00645.
L-Glutamate => L-Glutamyl-tRNA(Gln). ATP + L-Glutamate + tRNA(Gln) <=> AMP + Diphosphate + L-Glutamyl-tRNA(Gln) (R03651, EC 6.1.1.24). Catalysed by nondiscriminating glutamyl-tRNA synthetase: CMV30_00330.
L-Glutamine => Glutaminyl-tRNA. ATP + L-Glutamine + tRNA(Gln) <=> AMP + Diphosphate + Glutaminyl-tRNA (R03652, EC 6.1.1.18). Catalysed by glutaminyl-tRNA synthetase: glnS (CMV30_15985).
Glutaminyl-tRNA => L-Glutamyl-tRNA(Gln). Glutaminyl-tRNA + L-Glutamate + Orthophosphate + ADP <=> L-Glutamyl-tRNA(Gln) + L-Glutamine + ATP + H2O (R03905, EC 6.3.5.7). Catalysed by aspartyl-tRNA(Asn)/glutamyl-tRNA(Gln) amidotransferase subunit A: CMV30_01265, CMV30_12755, CMV30_17610; aspartyl-tRNA(Asn)/glutamyl-tRNA(Gln) amidotransferase subunit B: CMV30_01260; aspartyl-tRNA(Asn)/glutamyl-tRNA(Gln) amidotransferase subunit C: CMV30_01270.
Glycine => Glycyl-tRNA(Gly). ATP + Glycine + tRNA(Gly) <=> AMP + Diphosphate + Glycyl-tRNA(Gly) (R03654, EC 6.1.1.14). Catalysed by glycyl-tRNA synthetase: CMV30_09580.
L-Histidine => L-Histidyl-tRNA(His). ATP + L-Histidine + tRNA(His) <=> AMP + Diphosphate + L-Histidyl-tRNA(His) (R03655, EC 6.1.1.21). Catalysed by histidyl-tRNA synthetase: CMV30_18940.
L-Isoleucine => L-Isoleucyl-tRNA(Ile). ATP + L-Isoleucine + tRNA(Ile) <=> AMP + Diphosphate + L-Isoleucyl-tRNA(Ile) (R03656, EC 6.1.1.5). Catalysed by isoleucyl-tRNA synthetase: CMV30_14435.
L-Leucine => L-Leucyl-tRNA. ATP + L-Leucine + tRNA(Leu) <=> AMP + Diphosphate + L-Leucyl-tRNA (R03657, EC 6.1.1.4). Catalysed by leucyl-tRNA synthetase: CMV30_00760.
L-Lysine => L-Lysyl-tRNA. ATP + L-Lysine + tRNA(Lys) <=> AMP + Diphosphate + L-Lysyl-tRNA (R03658, EC 6.1.1.6). Catalysed by lysyl-tRNA synthetase, class II: lysS (CMV30_15350).
L-Methionine => L-Methionyl-tRNA. ATP + L-Methionine + tRNA(Met) <=> AMP + Diphosphate + L-Methionyl-tRNA (R03659, EC 6.1.1.10). Catalysed by methionyl-tRNA synthetase: CMV30_17775.
L-Methionyl-tRNA + 10-Formyltetrahydrofolate <=> Tetrahydrofolate + N-Formylmethionyl-tRNA (R03940, EC 2.1.2.9). Catalysed by methionyl-tRNA formyltransferase: CMV30_02835.
L-Phenylalanine => L-Phenylalanyl-tRNA(Phe). ATP + L-Phenylalanine + tRNA(Phe) <=> AMP + Diphosphate + L-Phenylalanyl-tRNA(Phe) (R03660, EC 6.1.1.20). Catalysed by phenylalanyl-tRNA synthetase alpha chain: CMV30_01280; phenylalanyl-tRNA synthetase beta chain: CMV30_01275.
L-Proline => L-Prolyl-tRNA(Pro). ATP + L-Proline + tRNA(Pro) <=> AMP + Diphosphate + L-Prolyl-tRNA(Pro) (R03661, EC 6.1.1.15). Catalysed by prolyl-tRNA synthetase: CMV30_02810.
L-Serine => L-Seryl-tRNA(Ser). ATP + L-Serine + tRNA(Ser) <=> AMP + Diphosphate + L-Seryl-tRNA(Ser) (R03662, EC 6.1.1.11). Catalysed by seryl-tRNA synthetase: CMV30_15785.
L-Threonine => L-Threonyl-tRNA(Thr). ATP + L-Threonine + tRNA(Thr) <=> AMP + Diphosphate + L-Threonyl-tRNA(Thr) (R03663, EC 6.1.1.3). Catalysed by threonyl-tRNA synthetase: CMV30_00665.
L-Tryptophan => L-Tryptophanyl-tRNA(Trp). ATP + L-Tryptophan + tRNA(Trp) <=> AMP + Diphosphate + L-Tryptophanyl-tRNA(Trp) (R03664, EC 6.1.1.2). Catalysed by tryptophanyl-tRNA synthetase: trpS (CMV30_13595).
L-Valine => L-Valyl-tRNA(Val). ATP + L-Valine + tRNA(Val) <=> AMP + Diphosphate + L-Valyl-tRNA(Val) (R03665, EC 6.1.1.9). Catalysed by valyl-tRNA synthetase: CMV30_16125.
L-Aspartate => L-Aspartyl-tRNA(Asp). tRNA(Asp) + L-Aspartate + ATP <=> L-Aspartyl-tRNA(Asp) + Diphosphate + AMP (R05577, EC 6.1.1.12). Catalysed by aspartyl-tRNA synthetase: CMV30_15135.
L-Glutamate => L-Glutamyl-tRNA(Glu). tRNA(Glu) + L-Glutamate + ATP <=> L-Glutamyl-tRNA(Glu) + Diphosphate + AMP (R05578, EC 6.1.1.17, 6.1.1.24). Catalysed by glutamyl-tRNA synthetase: CMV30_00235; nondiscriminating glutamyl-tRNA synthetase: CMV30_00330.
L-Serine => L-Seryl-tRNA(Sec). ATP + L-Serine + tRNA(Sec) <=> AMP + Diphosphate + L-Seryl-tRNA(Sec) (R08218, EC 6.1.1.11). Catalysed by seryl-tRNA synthetase: CMV30_15785.

[Other genes on the map]
CMV30_15255: tRNA-Ala [K14218]
CMV30_10110: tRNA-Ala [K14218]
CMV30_18310: tRNA-Ala [K14218]
CMV30_00355: tRNA-Arg [K14219]
CMV30_17105: tRNA-Arg [K14219]
CMV30_13010: tRNA-Asn [K14220]
CMV30_03335: tRNA-Asp [K14221]
CMV30_18965: tRNA-Cys [K14222]
CMV30_13415: tRNA-Gln [K14223]
CMV30_01305: tRNA-Gln [K14223]
CMV30_07295: tRNA-Glu [K14224]
CMV30_06375: tRNA-Gly [K14225]
CMV30_18165: tRNA-Gly [K14225]
CMV30_03205: tRNA-Gly [K14225]
CMV30_03680: tRNA-His [K14226]
CMV30_10115: tRNA-Ile [K14227]
CMV30_02155: tRNA-Leu [K14228]
CMV30_13985: tRNA-Leu [K14228]
CMV30_11845: tRNA-Leu [K14228]
CMV30_01295: tRNA-Lys [K14229]
CMV30_16605: tRNA-Lys [K14229]
CMV30_06050: tRNA-Met [K14230]
CMV30_01095: tRNA-Met [K14230]
CMV30_02560: tRNA-Phe [K14231]
CMV30_02050: tRNA-Pro [K14232]
CMV30_06415: tRNA-Pro [K14232]
CMV30_17620: tRNA-Ser [K14233]
CMV30_17250: tRNA-Ser [K14233]
CMV30_06195: tRNA-Ser [K14233]
CMV30_05235: tRNA-Thr [K14234]
CMV30_14615: tRNA-Thr [K14234]
CMV30_01300: tRNA-Thr [K14234]
CMV30_05225: tRNA-Trp [K14235]
CMV30_17530: tRNA-Tyr [K14236]
CMV30_10895: tRNA-Val [K14237]
CMV30_02200: tRNA-Val [K14237]
CMV30_00550: tRNA-Val [K14237]
